A KEGG organism pathway
Organism: Macaca fascicularis (crab-eating macaque) (Eukaryotes > Animals > Mammals > Primates)
Genes are placed on KEGG's reference pathway by orthology. The organism may not use every step.

## Reactions
  Phosphatidylcholine <=> Arachidonate. Phosphatidylcholine + H2O <=> 1-Acyl-sn-glycero-3-phosphocholine + Arachidonate (R01317, EC 3.1.1.4). Catalysed by secretory phospholipase A2: PLA2G12A (102118348), 102120351, PLA2G2C (102130154), PLA2G12B (102131194), PLA2G2F (102131708), PLA2G2D (102132091), PLA2G5 (102132454), 102133993, PLA2G1B (102139488), PLA2G3 (102140858), 123572971; phospholipase B1, membrane-associated: PLB1 (102133956); cytosolic phospholipase A2: 102142596, 102143026, PLA2G4A (102143695), PLA2G4E (102143812), PLA2G4D (102144463), PLA2G4F (102146081); calcium-independent phospholipase A2: PLA2G6 (101926332); HRAS-like suppressor 3: PLAAT3 (102116906), PLAAT2 (123566748).
  Arachidonate => Prostaglandin G2. Arachidonate + 2 Oxygen <=> Prostaglandin G2 (R01590, EC 1.14.99.1). Catalysed by prostaglandin-endoperoxide synthase 1: PTGS1 (102144094); prostaglandin-endoperoxide synthase 2: PTGS2 (102143028).
  Prostaglandin G2 => Prostaglandin H2. Prostaglandin H2 + Acceptor + H2O <=> Prostaglandin G2 + Reduced acceptor (R00073, EC 1.14.99.1). Catalysed by prostaglandin-endoperoxide synthase 1: PTGS1; prostaglandin-endoperoxide synthase 2: PTGS2.
  Prostaglandin F2alpha => 15-Keto-prostaglandin F2alpha. Prostaglandin F2alpha + NAD+ <=> 15-Keto-prostaglandin F2alpha + NADH + H+ (R02683, EC 1.1.1.141). Catalysed by 15-hydroxyprostaglandin dehydrogenase (NAD): HPGD (102140664).
  Prostaglandin H2 <=> Prostaglandin E2 (R02265, EC 5.3.99.3). Catalysed by microsomal prostaglandin-E synthase 2: PTGES2 (102140040); microsomal prostaglandin-E synthase 1: PTGES (102125534); cytosolic prostaglandin-E synthase: PTGES3 (102140495).
  Prostaglandin E2 => (5Z,13E)-11alpha-Hydroxy-9,15-dioxoprost-5,13-dienoate. Prostaglandin E2 + NAD+ <=> (5Z,13E)-11alpha-Hydroxy-9,15-dioxoprost-5,13-dienoate + NADH + H+ (R02580, EC 1.1.1.141). Catalysed by 15-hydroxyprostaglandin dehydrogenase (NAD): HPGD.
  (5Z,13E)-11alpha-Hydroxy-9,15-dioxoprost-5,13-dienoate => (5Z)-11alpha-Hydroxy-9,15-dioxoprostanoate. (5Z)-11alpha-Hydroxy-9,15-dioxoprostanoate + NAD+ <=> (5Z,13E)-11alpha-Hydroxy-9,15-dioxoprost-5,13-dienoate + NADH + H+ (R04556, EC 1.3.1.48). Catalysed by prostaglandin reductase 3: PTGR3 (102129913); prostaglandin reductase 1: PTGR1 (102121945); prostaglandin reductase 2: PTGR2 (102116692).
  (5Z,13E)-11alpha-Hydroxy-9,15-dioxoprost-5,13-dienoate => (5Z)-11alpha-Hydroxy-9,15-dioxoprostanoate. (5Z)-11alpha-Hydroxy-9,15-dioxoprostanoate + NADP+ <=> (5Z,13E)-11alpha-Hydroxy-9,15-dioxoprost-5,13-dienoate + NADPH + H+ (R04557, EC 1.3.1.48). Catalysed by prostaglandin reductase 3: PTGR3; prostaglandin reductase 1: PTGR1; prostaglandin reductase 2: PTGR2.
  Prostaglandin E2 => Prostaglandin F2alpha. Prostaglandin F2alpha + NADP+ <=> Prostaglandin E2 + NADPH + H+ (R02581, EC 1.1.1.184, 1.1.1.189). Catalysed by carbonyl reductase 1: CBR1 (102141127); carbonyl reductase 3: CBR3 (102140082).
  Prostaglandin H2 <=> Prostaglandin D2 (R02266, EC 5.3.99.2). Catalysed by prostaglandin-H2 D-isomerase: PTGDS (101926100); prostaglandin-H2 D-isomerase / glutathione transferase: HPGDS (102131661).
  Prostaglandin D2 => 11-epi-Prostaglandin F2alpha. 11-epi-Prostaglandin F2alpha + NADP+ <=> Prostaglandin D2 + H+ + NADPH (R02799, EC 1.1.1.188). Catalysed by aldo-keto reductase family 1 member C3: 102116465, HSD17B5 (102142023), AKR1C8 (102143072), 102144231.
  Prostaglandin H2 <=> Prostaglandin I2 (R02267, EC 5.3.99.4). Catalysed by prostacyclin synthase: PTGIS (102123511).
  Prostaglandin H2 <=> Thromboxane A2 (R02268, EC 5.3.99.5). Catalysed by thromboxane-A synthase: TBXAS1 (102128548).
  Prostaglandin H2 => Prostaglandin F2alpha. Thioredoxin + Prostaglandin H2 <=> Thioredoxin disulfide + Prostaglandin F2alpha (R09506, EC 1.11.1.20). Catalysed by prostamide/prostaglandin F2alpha synthase: PRXL2B (102136927).
  Arachidonate => 15(S)-HPETE. Arachidonate + Oxygen <=> 15(S)-HPETE (R01593, EC 1.13.11.33). Catalysed by arachidonate 15-lipoxygenase: 102137290, ALOX15 (102124513); arachidonate 15-lipoxygenase (second type) / 8-lipoxygenase (S-type): ALOX15B (102114788).
  15(S)-HPETE => (15S)-15-Hydroxy-5,8,11-cis-13-trans-eicosatetraenoate. 2 Glutathione + 15(S)-HPETE <=> Glutathione disulfide + (15S)-15-Hydroxy-5,8,11-cis-13-trans-eicosatetraenoate + H2O (R07035, EC 1.11.1.12). Catalysed by phospholipid-hydroperoxide glutathione peroxidase: GPX4 (102142580).
  15(S)-HPETE <=> 15H-11,12-EETA (R07042, EC 1.14.14.1). Catalysed by cytochrome P450 family 2 subfamily C: CYP2C76 (102114994), 135965165; cytochrome P450 family 2 subfamily J: CYP2J2 (102119662); cytochrome P450 family 2 subfamily C8: 102116849, CYP2C8 (102117212), CYP2C93 (102119308).
  15H-11,12-EETA => 11,12,15-THETA. 15H-11,12-EETA + H2O <=> 11,12,15-THETA (R07044, EC 1.14.14.1). Catalysed by cytochrome P450 family 2 subfamily J: CYP2J2.
  15(S)-HPETE <=> 11H-14,15-EETA (R07043, EC 1.14.14.1). Catalysed by cytochrome P450 family 2 subfamily C: CYP2C76, 135965165; cytochrome P450 family 2 subfamily J: CYP2J2; cytochrome P450 family 2 subfamily C8: 102116849, CYP2C8, CYP2C93.
  11H-14,15-EETA => 11,14,15-THETA. 11H-14,15-EETA + H2O <=> 11,14,15-THETA (R07045, EC 1.14.14.1). Catalysed by cytochrome P450 family 2 subfamily J: CYP2J2.
  Arachidonate => 5(S)-HPETE. Arachidonate + Oxygen <=> 5(S)-HPETE (R01595, EC 1.13.11.34). Catalysed by arachidonate 5-lipoxygenase: ALOX5 (102132853).
  5(S)-HPETE => Leukotriene A4. 5(S)-HPETE <=> Leukotriene A4 + H2O (R03058, EC 1.13.11.34). Catalysed by arachidonate 5-lipoxygenase: ALOX5.
  Leukotriene A4 => Leukotriene B4. Leukotriene A4 + H2O <=> Leukotriene B4 (R03057, EC 3.3.2.6). Catalysed by leukotriene-A4 hydrolase: LTA4H (102117003).
  Leukotriene B4 => 12-Keto-leukotriene B4. Leukotriene B4 + NAD+ <=> 12-Keto-leukotriene B4 + H+ + NADH (R03863, EC 1.3.1.48). Catalysed by prostaglandin reductase 3: PTGR3; prostaglandin reductase 1: PTGR1; prostaglandin reductase 2: PTGR2.
  Leukotriene B4 => 12-Keto-leukotriene B4. Leukotriene B4 + NADP+ <=> 12-Keto-leukotriene B4 + H+ + NADPH (R03864, EC 1.3.1.48). Catalysed by prostaglandin reductase 3: PTGR3; prostaglandin reductase 1: PTGR1; prostaglandin reductase 2: PTGR2.
  Leukotriene B4 => 20-OH-Leukotriene B4. Leukotriene B4 + [Reduced NADPH---hemoprotein reductase] + Oxygen <=> 20-OH-Leukotriene B4 + [Oxidized NADPH---hemoprotein reductase] + H2O (R03866, EC 1.14.14.94). Catalysed by phylloquinone omega-hydroxylase / docosahexaenoic acid omega-hydroxylase / leukotriene-B4 20-monooxygenase: CYP4F3 (102130440), CYP4F2 (102134301).
  Leukotriene A4 => Leukotriene C4. Leukotriene A4 + Glutathione <=> Leukotriene C4 (R03059, EC 4.4.1.20). Catalysed by leukotriene-C4 synthase: LTC4S (102141868).
  Leukotriene C4 => Leukotriene D4. Leukotriene C4 + H2O <=> Leukotriene D4 + L-Glutamate (R09875, EC 3.4.19.14). Catalysed by gamma-glutamyltranspeptidase / glutathione hydrolase / leukotriene-C4 hydrolase: 101925950, 102116394, GGT1 (102127846).
  5(S)-HPETE => 5(S)-HETE. 2 Glutathione + 5(S)-HPETE <=> Glutathione disulfide + 5(S)-HETE + H2O (R07034, EC 1.11.1.12). Catalysed by phospholipid-hydroperoxide glutathione peroxidase: GPX4.
  Arachidonate => 12(S)-HPETE. Arachidonate + Oxygen <=> 12(S)-HPETE (R01596, EC 1.13.11.31). Catalysed by arachidonate 12-lipoxygenase: ALOX12 (102136652), 102137290.
  12(S)-HPETE <=> Hepoxilin A3 (R07039, EC 5.4.4.7). Catalysed by hydroperoxy icosatetraenoate dehydratase/isomerase: ALOXE3 (102115677).
  12(S)-HPETE <=> Hepoxilin B3 (R07040, EC 5.4.4.7). Catalysed by hydroperoxy icosatetraenoate dehydratase/isomerase: ALOXE3.
  12(S)-HPETE => 12(S)-HETE. 2 Glutathione + 12(S)-HPETE <=> Glutathione disulfide + 12(S)-HETE + H2O (R13043, EC 1.11.1.12). Catalysed by phospholipid-hydroperoxide glutathione peroxidase: GPX4.
  12(S)-HPETE => 12-OxoETE. 12(S)-HPETE <=> 12-OxoETE + H2O (R13045, EC 4.2.1.152). Catalysed by hydroperoxy icosatetraenoate dehydratase/isomerase: ALOXE3.
  Arachidonate => 12(R)-HPETE. Arachidonate + Oxygen <=> 12(R)-HPETE (R07038, EC 1.13.11.-). Catalysed by arachidonate 12-lipoxygenase (R-type): ALOX12B (102132971).
  12(R)-HPETE => 12-OxoETE. 12(R)-HPETE <=> 12-OxoETE + H2O (R13044, EC 4.2.1.152). Catalysed by hydroperoxy icosatetraenoate dehydratase/isomerase: ALOXE3.
  Arachidonate => 20-HETE. Arachidonate + [Reduced NADPH---hemoprotein reductase] + Oxygen <=> 20-HETE + [Oxidized NADPH---hemoprotein reductase] + H2O (R07041, EC 1.14.14.80). Catalysed by long-chain fatty acid omega-monooxygenase: CYP2U1 (102136088); phylloquinone omega-hydroxylase / docosahexaenoic acid omega-hydroxylase / leukotriene-B4 20-monooxygenase: CYP4F3, CYP4F2.
  Arachidonate => 19(S)-HETE. Arachidonate + [Reduced NADPH---hemoprotein reductase] + Oxygen <=> 19(S)-HETE + [Oxidized NADPH---hemoprotein reductase] + H2O (R07046, EC 1.14.14.1, 1.14.14.80, 1.14.14.-). Catalysed by cytochrome P450 family 2 subfamily E1: CYP2E1 (102136686), 135965219; cytochrome P450 family 2 subfamily J: CYP2J2; long-chain fatty acid omega-monooxygenase: CYP2U1; cytochrome P450 family 4 subfamily F8: CYP4F8 (102130053).
  Arachidonate => 14,15-EET. Arachidonate + Oxygen + NADPH + H+ <=> 14,15-EET + NADP+ + H2O (R07048, EC 1.14.14.1, 1.14.14.-). Catalysed by cytochrome P450 family 2 subfamily C: CYP2C76, 135965165; cytochrome P450 family 2 subfamily J: CYP2J2; cytochrome P450 family 2 subfamily B6: CYP2B6 (102124427); cytochrome P450 family 2 subfamily C8: 102116849, CYP2C8, CYP2C93; cytochrome P450 family 2 subfamily C9: CYP2C9 (102115450), CYP2C19 (102147103).
  14,15-EET => 14,15-DHET. 14,15-EET + H2O <=> 14,15-DHET (R07108, EC 3.3.2.10). Catalysed by soluble epoxide hydrolase / lipid-phosphate phosphatase: EPHX2 (102134633).
  Arachidonate => 11,12-EET. Arachidonate + Oxygen + NADPH + H+ <=> 11,12-EET + NADP+ + H2O (R07050, EC 1.14.14.1, 1.14.14.-). Catalysed by cytochrome P450 family 2 subfamily C: CYP2C76, 135965165; cytochrome P450 family 2 subfamily J: CYP2J2; cytochrome P450 family 2 subfamily B6: CYP2B6; cytochrome P450 family 2 subfamily C8: 102116849, CYP2C8, CYP2C93; cytochrome P450 family 2 subfamily C9: CYP2C9, CYP2C19.
  11,12-EET => 11,12-DHET. 11,12-EET + H2O <=> 11,12-DHET (R07109, EC 3.3.2.10). Catalysed by soluble epoxide hydrolase / lipid-phosphate phosphatase: EPHX2.
  Arachidonate => 8,9-EET. Arachidonate + Oxygen + NADPH + H+ <=> 8,9-EET + NADP+ + H2O (R07051, EC 1.14.14.1, 1.14.14.-). Catalysed by cytochrome P450 family 2 subfamily C: CYP2C76, 135965165; cytochrome P450 family 2 subfamily J: CYP2J2; cytochrome P450 family 2 subfamily B6: CYP2B6; cytochrome P450 family 2 subfamily C9: CYP2C9, CYP2C19.
  8,9-EET => 8,9-DHET. 8,9-EET + H2O <=> 8,9-DHET (R07110, EC 3.3.2.10). Catalysed by soluble epoxide hydrolase / lipid-phosphate phosphatase: EPHX2.
  Arachidonate => 5,6-EET. Arachidonate + Oxygen + NADPH + H+ <=> 5,6-EET + NADP+ + H2O (R07052, EC 1.14.14.1, 1.14.14.-). Catalysed by cytochrome P450 family 2 subfamily C: CYP2C76, 135965165; cytochrome P450 family 2 subfamily J: CYP2J2; cytochrome P450 family 2 subfamily B6: CYP2B6.
  5,6-EET => 5,6-DHET. 5,6-EET + H2O <=> 5,6-DHET (R07111, EC 3.3.2.10). Catalysed by soluble epoxide hydrolase / lipid-phosphate phosphatase: EPHX2.
  Arachidonate => 8(S)-HPETE. Arachidonate + Oxygen <=> 8(S)-HPETE (R07053, EC 1.13.11.-). Catalysed by arachidonate 15-lipoxygenase (second type) / 8-lipoxygenase (S-type): ALOX15B.
  Arachidonate => 16(R)-HETE. Arachidonate + Oxygen + NADPH + H+ <=> 16(R)-HETE + NADP+ + H2O (R07054, EC 1.14.14.1). Catalysed by cytochrome P450 family 2 subfamily C: CYP2C76, 135965165.

This pathway is Arachidonic acid metabolism - Macaca fascicularis (crab-eating macaque).
KEGG pathway mcf00590
Class: Metabolism > Lipid metabolism
